One subsystem of EMBL GEMs Bacillus boroniphilus JCM 21738, a genome-scale metabolic model of Bacillus boroniphilus JCM 21738: 3 reactions and 2 genes.
The model file names no subsystems; reactions are grouped by the subsystem or pathway that their identifiers have in BiGG, VMH, KEGG or MetaCyc, so a group may be only a fragment of its pathway.

1. L-alanine dehydrogenase, EC 1.4.1.1
   L-Alanine + H2O + Nicotinamide adenine dinucleotide -> H+ + Nicotinamide adenine dinucleotide - reduced + Ammonium + Pyruvate  (cytosol)
   Genes: WP_023614031.1

2. Pyridoxal-5-phosphate synthase
   Glyceraldehyde 3-phosphate + L-Glutamine + Alpha-D-Ribose 5-phosphate -> L-Glutamate + H+ + 3 H2O + Phosphate + Pyridoxal 5'-phosphate  (cytosol)

3. Ornithine transacetylase, EC 2.3.1.35
   N2-Acetyl-L-ornithine + L-Glutamate <-> N-Acetyl-L-glutamate + Ornithine  (cytosol)
   Genes: WP_023615393.1

Subsystem: Amino Acid Metabolism